Cellular respiration > oxidative phosphorylation > ATP synthase complex > membrane MF0 subcomplex > subunit g
Brassica oleracea, MapMan bin assignment (PLAZA 5.0)

Identifier: 2.4.6.1.5
Parent bin: Cellular respiration > oxidative phosphorylation > ATP synthase complex > membrane MF0 subcomplex

Genes assigned to this bin (8):
- BolC5t34866H
- BolC8t48656H
- BolC1t00960H
- BolC7t45965H
- BolC3t21236H
- BolC1t02137H
- BolC7t40669H
- BolC7t46169H
